Acetyl-CoA biosynthesis in Dickeya dadantii 3937

Class: Metabolic intermediate biosynthesis. Proteins placed by automatic annotation (unreviewed entries).

Sub-pathway: acetyl-CoA from acetate
Step 1 of 2: acetate kinase (EC 2.7.2.1). Genes: ackA (Dda3937_04019, E0SKJ6)
  acetate + ATP = acetyl phosphate + ADP [RHEA:11352]
Step 2 of 2: phosphate acetyltransferase (EC 2.3.1.8). Genes: pta (Dda3937_04018, E0SKJ7)
  acetyl-CoA + phosphate = acetyl phosphate + CoA [RHEA:19521]
